AGORA2 Paeniclostridium sordellii W2946: Glycine, serine, alanine, and threonine metabolism
Organism: Paeniclostridium sordellii W2946
11 reactions and 11 genes.
Reactions are grouped by the subsystem they have in other AGORA2 strains.

reaction | equation | compartment | EC | gene rule | PMID
ASAD: aspartate-semialdehyde dehydrogenase | L-Aspartate 4-semialdehyde + NADP+ + phosphate <=> 4-Phospho-L-aspartate + H+ + NADPH | cytoplasm | 1.2.1.11 | Paeniclostridium_sordellii_W2946__.RAST.CDS.1812 | -
ASPK: aspartate kinase | L-aspartate + ATP <=> 4-Phospho-L-aspartate + ADP | cytoplasm | 2.7.2.4 | Paeniclostridium_sordellii_W2946__.RAST.CDS.1942 | -
PSP_L: Phosphoserine Phosphatase (L-Serine) | H2O + O-Phospho-L-serine => phosphate + L-serine | cytoplasm | 3.1.3.3 | Paeniclostridium_sordellii_W2946__.RAST.CDS.3243 | -
GHMT2r: Glycine Hydroxymethyltransferase, Reversible | L-serine + 5,6,7,8-Tetrahydrofolate <=> Glycine + H2O + 5,10-Methylenetetrahydrofolate | cytoplasm | 2.1.2.1 | Paeniclostridium_sordellii_W2946__.RAST.CDS.3117 | -
GCCa: glycine-cleavage complex | Glycine + H+ + Lipoylprotein => S-Aminomethyldihydrolipoylprotein + CO2 | cytoplasm | 1.4.4.2 | Paeniclostridium_sordellii_W2946__.RAST.CDS.1702 or Paeniclostridium_sordellii_W2946__.RAST.CDS.1703 | -
GCCb: glycine cleavage complex | S-Aminomethyldihydrolipoylprotein + 5,6,7,8-Tetrahydrofolate => Dihydrolipolprotein + 5,10-Methylenetetrahydrofolate + Ammonium | cytoplasm | 2.1.2.10 | Paeniclostridium_sordellii_W2946__.RAST.CDS.3038 and unknown gene | -
GCCc: glycine-cleavage complex | Dihydrolipolprotein + NAD+ => H+ + Lipoylprotein + NADH | cytoplasm | 1.8.1.4 | Paeniclostridium_sordellii_W2946__.RAST.CDS.3032 or (unknown gene and Paeniclostridium_sordellii_W2946__.RAST.CDS.3038) or (Paeniclostridium_sordellii_W2946__.RAST.CDS.1703 and Paeniclostridium_sordellii_W2946__.RAST.CDS.3038 and Paeniclostridium_sordellii_W2946__.RAST.CDS.1702) | -
GLYAT: glycine C-acetyltransferase | Acetyl-CoA + Glycine <=> L-2-amino-3-oxobutanoic acid + CoA | cytoplasm | 2.3.1.29 | Paeniclostridium_sordellii_W2946__.RAST.CDS.3321 | -
THRD: L-threonine dehydrogenase | NAD+ + L-threonine => L-2-amino-3-oxobutanoic acid + H+ + NADH | cytoplasm | 1.1.1.103 | Paeniclostridium_sordellii_W2946__.RAST.CDS.3320 | -
THRD_L: L-Threonine Deaminase | L-threonine => 2-Oxobutanoate + Ammonium | cytoplasm | 4.3.1.19 | Paeniclostridium_sordellii_W2946__.RAST.CDS.2168 | -
OBDHc: 2-Oxobutanoate Dehydrogenase, Cytosolic | 2-Oxobutanoate + CoA + NAD+ => CO2 + NADH + Propanoyl-CoA | cytoplasm | - | - | -